Amino acid biosynthesis

Organism: Arabidopsis lyrata
Source: Plant Reactome R-ALY-5655122; GO: amino acid biosynthetic process (GO:0008652)

Inferred computationally, by protein orthology, from the curated rice pathway; names of forms and residue numbers follow that pathway's proteins.

Parent pathway: Amino acid metabolism
Contains the pathways:
- Alanine biosynthesis III
- Beta-alanine biosynthesis I
- Beta-alanine biosynthesis II
- Beta-alanine biosynthesis III
- Arginine biosynthesis
- Arginine biosynthesis II (acetyl cycle)
- Arginine degradation
- Asparagine biosynthesis
- Asparagine biosynthesis III
- Aspartate biosynthesis I
- Canavanine biosynthesis
- Citrulline biosynthesis
- Cysteine biosynthesis I
- Glutamate biosynthesis I
- Glutamate biosynthesis IV
- Glutamine biosynthesis I
- Glycine biosynthesis I
- Histidine biosynthesis I
- Homocysteine biosynthesis
- Homoserine biosynthesis
- Isoleucine biosynthesis from threonine
- Leucine biosynthesis
- Lysine biosynthesis I
- Lysine biosynthesis II
- Lysine biosynthesis VI
- Methionine biosynthesis II
- Ornithine biosynthesis
- Phenylalanine biosynthesis I
- Tryptophan biosynthesis
- Proline biosynthesis I
- Proline biosynthesis V (from arginine)
- Threonine biosynthesis from homoserine
- Valine biosynthesis
- Chorismate biosynthesis
- Glycine betaine biosynthesis III

Participating genes (sub-pathways included) (176): ATCIMS, Al_scaffold_0002_2733, Al_scaffold_0007_3048, Al_scaffold_0007_3056, DHS1, GAPC, GLT1, HMT3, LOC9299319, LOC9299496, LOC9299956, LOC9300230, LOC9300554, LOC9300949, LOC9301055, LOC9302085, LOC9302685, LOC9302719, LOC9302722, LOC9302760, LOC9302845, LOC9302994, LOC9303078, LOC9303098, LOC9303155, LOC9303277, LOC9303457, LOC9303464, LOC9303713, LOC9303772, LOC9303996, LOC9304107, LOC9304314, LOC9304500, LOC9304959, LOC9304984, LOC9305145, LOC9305271, LOC9305283, LOC9305371, LOC9305530, LOC9305575, LOC9305843, LOC9306346, LOC9306540, LOC9306906, LOC9307242, LOC9307249, LOC9307573, LOC9307588, LOC9307668, LOC9307702, LOC9307862, LOC9307962, LOC9308033, LOC9308082, LOC9308098, LOC9308099, LOC9308488, LOC9308898, LOC9309514, LOC9309549, LOC9309550, LOC9309674, LOC9309835, LOC9310574, LOC9311187, LOC9311950, LOC9312058, LOC9312174, LOC9312384, LOC9312493, LOC9312656, LOC9313006, LOC9313068, LOC9313138, LOC9313231, LOC9313423, LOC9314060, LOC9314298, LOC9314318, LOC9314371, LOC9314575, LOC9314709, LOC9315014, LOC9315295, LOC9315665, LOC9315748, LOC9316090, LOC9316091, LOC9316237, LOC9316247, LOC9316505, LOC9317213, LOC9317922, LOC9317995, LOC9318012, LOC9318936, LOC9319155, LOC9319583, LOC9319879, LOC9320030, LOC9320113, LOC9320139, LOC9320279, LOC9320316, LOC9320478, LOC9320639, LOC9320728, LOC9320824, LOC9321010, LOC9321108, LOC9321110, LOC9321297, LOC9321433, LOC9321818, LOC9322232, LOC9322765, LOC9323374, LOC9323464, LOC9323518, LOC9324293, LOC9325063, LOC9326068, LOC9326343, LOC9326758, LOC9327015, LOC9327186, LOC9327283, LOC9327498, LOC9327520, LOC9327924, LOC9328588, LOC9328719, LOC9329268, LOC9329286, LOC9330202, OASC, OMR1, P5CS1, PDC2, PDC3, TSB1, TSB2, fgenesh1_pg.C_scaffold_5002065, fgenesh1_pg.C_scaffold_7000472, fgenesh1_pm.C_scaffold_1001259, fgenesh1_pm.C_scaffold_1002530, fgenesh1_pm.C_scaffold_3001588, fgenesh1_pm.C_scaffold_3001993, fgenesh1_pm.C_scaffold_4000096, fgenesh1_pm.C_scaffold_60000002, fgenesh1_pm.C_scaffold_6001819, fgenesh2_kg.1__1781__AT1G16300.1, fgenesh2_kg.1__4495__AT1G54100.1, fgenesh2_kg.2__1674__AT1G74040.1, fgenesh2_kg.2__2251__AT1G79530.1, fgenesh2_kg.3__2460__AT3G22425.2, fgenesh2_kg.4__1163__AT2G31810.1, fgenesh2_kg.4__1570__AT2G35500.1, fgenesh2_kg.4__405__AT2G24850.1, fgenesh2_kg.5__2142__AT3G57050.2, fgenesh2_kg.5__714__AT5G57890.1, fgenesh2_kg.5__715__AT1G25220.1, fgenesh2_kg.6__235__AT5G03290.1, fgenesh2_kg.6__79__AT5G01320.1, fgenesh2_kg.7__285__AT4G37670.2, fgenesh2_kg.8__2248__AT5G62530.1, scaffold_103516.1, scaffold_201792.1, scaffold_202808.1, scaffold_602203.1, scaffold_700524.1, scaffold_700553.1, scaffold_77200001.1, scaffold_81400002.1